# Non-homologous end-joining - Cupriavidus malaysiensis
KEGG pathway cup03450
Organism: Cupriavidus malaysiensis (Prokaryotes > Bacteria > Betaproteobacteria > Cupriavidus)
Projected from a reference pathway through KEGG orthologs, so not all of it need apply to this organism.
Only part of this genome's gene assignments is listed here.
Class: Genetic Information Processing > Replication and repair

Nonhomologous end joining (NHEJ) eliminates DNA double-strand breaks (DSBs) by direct ligation. NHEJ involves binding of the KU heterodimer to double-stranded DNA ends, recruitment of DNA-PKcs (MRX complex in yeast), processing of ends, and recruitment of the DNA ligase IV (LIG4)-XRCC4 complex, which brings about ligation. A recent study shows that bacteria accomplish NHEJ using just two proteins (Ku and DNA ligase), whereas eukaryotes require many factors. NHEJ repairs DSBs at all stages of the cell cycle, bringing about the ligation of two DNA DSBs without the need for sequence homology, and so is error-prone.

## Genes
  ligD (BKK80_26310): ATP-dependent DNA ligase [K01971; EC 6.5.1.1]
